One subsystem of AGORA2 Bacteroides ovatus ERR2230063, a genome-scale metabolic model of Bacteroides ovatus ERR2230063, version 2.01: 14 reactions and 14 genes.

1. ATP phosphoribosyltransferase, EC 2.4.2.17
   ATP + 5-Phospho-alpha-D-ribose 1-diphosphate => Diphosphate + 1-(5-Phosphoribosyl)-ATP  (cytosol)
   Genes: ERR2230063.contigs.RAST.CDS.399

2. phosphoribosyl-ATP pyrophosphatase, EC 3.6.1.31
   H2O + 1-(5-Phosphoribosyl)-ATP => H+ + Diphosphate + 1-(5-Phosphoribosyl)-AMP  (cytosol)
   Genes: ERR2230063.contigs.RAST.CDS.972 and ERR2230063.contigs.RAST.CDS.972

3. phosphoribosyl-AMP cyclohydrolase, EC 3.5.4.19
   H2O + 1-(5-Phosphoribosyl)-AMP => 1-(5-Phosphoribosyl)-5-[(5-phosphoribosylamino)methylideneamino]imidazole-4-carboxamide  (cytosol)
   Genes: ERR2230063.contigs.RAST.CDS.972 and ERR2230063.contigs.RAST.CDS.972

4. 1-(5-phosphoribosyl)-5-[(5-phosphoribosylamino)methylideneamino)imidazole-4-carboxamide isomerase, EC 5.3.1.16
   1-(5-Phosphoribosyl)-5-[(5-phosphoribosylamino)methylideneamino]imidazole-4-carboxamide <=> 5-[(5-phospho-1-deoxyribulos-1-ylamino)methylideneamino]-1-(5-phosphoribosyl)imidazole-4-carboxamide  (cytosol)
   Genes: ERR2230063.contigs.RAST.CDS.974

5. Imidazole-glycerol-3-phosphate synthase, EC 2.4.2.-
   L-glutamine + 5-[(5-phospho-1-deoxyribulos-1-ylamino)methylideneamino]-1-(5-phosphoribosyl)imidazole-4-carboxamide => 5-Amino-1-(5-Phospho-D-ribosyl)imidazole-4-carboxamide + D-erythro-1-(Imidazol-4-yl)glycerol 3-phosphate + L-glutamate + H+  (cytosol)
   Genes: ERR2230063.contigs.RAST.CDS.975 and ERR2230063.contigs.RAST.CDS.973

6. imidazoleglycerol-phosphate dehydratase, EC 4.2.1.19
   D-erythro-1-(Imidazol-4-yl)glycerol 3-phosphate => H2O + 3-(Imidazol-4-yl)-2-oxopropyl phosphate  (cytosol)
   Genes: ERR2230063.contigs.RAST.CDS.402

7. Histidinol-phosphate aminotransferase (EC 2.6.1.9)
   2-Oxoglutarate + L-Histidinol phosphate <=> L-glutamate + 3-(Imidazol-4-yl)-2-oxopropyl phosphate  (cytosol)
   Genes: ERR2230063.contigs.RAST.CDS.5410 and ERR2230063.contigs.RAST.CDS.401

8. histidinol-phosphatase, EC 3.1.3.15
   H2O + L-Histidinol phosphate => L-Histidinol + phosphate  (cytosol)
   Genes: ERR2230063.contigs.RAST.CDS.402

9. L-histidinol:NAD+ oxidoreductase
   L-Histidinol + NAD+ <=> H+ + L-Histidinal + NADH  (cytosol)
   Genes: ERR2230063.contigs.RAST.CDS.400

10. L-histidinal:NAD+ oxidoreductase
   H2O + L-Histidinal + NAD+ => 2 H+ + L-histidine + NADH  (cytosol)
   Genes: ERR2230063.contigs.RAST.CDS.400

11. Histidase, EC 4.3.1.3
   L-histidine => Ammonium + Urocanate  (cytosol)
   Genes: ERR2230063.contigs.RAST.CDS.3046 or ERR2230063.contigs.RAST.CDS.787

12. Urocanase, EC 4.2.1.49
   H2O + Urocanate => 4-Imidazolone-5-propanoate  (cytosol)
   Genes: ERR2230063.contigs.RAST.CDS.791

13. Imidazolonepropionase, EC 3.5.2.7
   4-Imidazolone-5-propanoate + H2O => N-Formimidoyl-L-glutamate + H+  (cytosol)
   Genes: ERR2230063.contigs.RAST.CDS.789

14. iad[c] amidohydrolase, EC 3.5.1.4
   H2O + Indole-3-acetamide => indole-3-acetate + Ammonium  (cytosol)
   Genes: ERR2230063.contigs.RAST.CDS.1878

Subsystem: Histidine metabolism